MapMan bin: Solute transport > carrier-mediated transport > VIT family > metal cation transporter (MEB)
Species: Oryza sativa Kitaake
Database: MapMan bin assignment (PLAZA 5.0)
Identifier: 24.2.12.2
Parent bin: Solute transport > carrier-mediated transport > VIT family

Genes assigned to this bin (1):
- OsKitaake06g002000
